Carbapenem biosynthesis - Yinghuangia sp. ASG 101
KEGG pathway yia00332
Organism: Yinghuangia sp. ASG 101 (Prokaryotes > Bacteria > Actinomycetota > Yinghuangia)
Derived from the reference map by orthology, which does not show that the pathway is active here.
Class: Metabolism > Biosynthesis of other secondary metabolites

[Reactions]
- L-Glutamate => L-Glutamyl 5-phosphate. ATP + L-Glutamate <=> ADP + L-Glutamyl 5-phosphate (R00239, EC 2.7.2.11). Catalysed by glutamate 5-kinase: proB (LO772_23235).
- L-Glutamyl 5-phosphate => L-Glutamate 5-semialdehyde. L-Glutamate 5-semialdehyde + Orthophosphate + NADP+ <=> L-Glutamyl 5-phosphate + NADPH + H+ (R03313, EC 1.2.1.41). Catalysed by glutamate-5-semialdehyde dehydrogenase: LO772_23245.
- Pantetheine 4'-phosphate => Pantetheine. Pantetheine 4'-phosphate + H2O <=> Pantetheine + Orthophosphate (R10748, EC 3.1.3.110). Catalysed by 4'-phosphopantetheine phosphatase: LO772_19110.
